EMBL GEMs Vagococcus lutrae LBD1: Citric Acid Cycle
Organism: Vagococcus lutrae LBD1
3 reactions and 2 genes.
The model file names no subsystems; reactions are grouped by the subsystem or pathway that their identifiers have in BiGG, VMH, KEGG or MetaCyc, so a group may be only a fragment of its pathway.

- CoA + S Succinyldihydrolipoamide => Succinyl-CoA + Dihydrolipoamide in the cytosol. Oxoglutarate dehydrogenase (dihydrolipoamide S-succinyltransferase) (EC 2.3.1.61), no gene assigned.
- Fumarate + H2O <=> L-Malate in the cytosol. Fumarase (EC 4.2.1.2), encoded by WP_038100917.1.
- L-Malate + NAD+ <=> H+ + NADH + Oxaloacetate in the cytosol. Malate dehydrogenase (EC 1.1.1.37), encoded by WP_023606049.1.

Genes: WP_038100917.1, WP_023606049.1